MapMan bin: Amino acid metabolism > amino acid degradation > branched-chain amino acids > isoleucine
Species: Chenopodium quinoa
Database: MapMan bin assignment (MapMan store resource 546)
Identifier: 4.6.7.7
Parent bin: Amino acid metabolism > amino acid degradation > branched-chain amino acids
Child terms with annotated genes: Amino acid metabolism > amino acid degradation > branched-chain amino acids > isoleucine > 3-hydroxypropionate dehydrogenase (2)

Amino acid metabolism > amino acid degradation > branched-chain amino acids > isoleucine > 3-hydroxypropionate dehydrogenase (2):
- aur62002682-ra
- aur62030139-ra
